# ABC transporters - Metabacillus endolithicus
KEGG pathway menl02010
Organism: Metabacillus endolithicus (Prokaryotes > Bacteria > Bacilli > Metabacillus)
Genes are placed on KEGG's reference pathway by orthology. The organism may not use every step.
Class: Environmental Information Processing > Membrane transport

Interactions and regulation (reference wiring, genes placed by orthology)
  Key: -> activation, -| inhibition, => induced expression, =| repressed expression, --- binding, -+- dissociation, ..> indirect effect, -/- lost interaction, ... state change.
  Orthophosphate is linked to the complex of pstB + pstA + pstC + MVE64_05650 [pstS] (relation type not given)
  L-Glutamine is linked to the complex of MVE64_15775 [glnQ] + MVE64_15770 [glnP] + MVE64_15765 [glnH] (relation type not given)
  Lipopolysaccharide is linked to MVE64_05255 [wzt] (relation type not given)
  Alkanesulfonate is linked to the complex of MVE64_18335 [ssuB] + MVE64_18340 [ssuC] + MVE64_18345 [ssuA] (relation type not given)
  4-Amino-5-hydroxymethyl-2-methylpyrimidine/N-Formyl-4-amino-5-aminomethyl-2-methylpyrimidine is linked to the complex of MVE64_21435 [thiZ] + MVE64_21445 [thiY] (relation type not given)
  Sodium cation is linked to the complex of MVE64_15840 [natA] + MVE64_15835 [natB] (relation type not given)
  Molybdate is linked to modA (relation type not given)
  L-Cystine is linked to the complex of MVE64_00565 [tcyC] + MVE64_13035 [tcyB]/MVE64_00570 [tcyB] + MVE64_13040 [tcyA]/MVE64_00575 [tcyA] (relation type not given)
  Bacitracin is linked to the complex of MVE64_12915 [bceA] + MVE64_12920 [bceB] (relation type not given)
  L-Arginine/L-Lysine/L-Histidine is linked to the complex of MVE64_04825 [artP] + MVE64_04820 [artQ] + MVE64_04815 [artR] (relation type not given)
  S-Methyl-L-cysteine is linked to MVE64_13030 [yxeO] (relation type not given)
  Ciprofloxacin/Norfloxacin/Moxifloxacin is linked to MVE64_25870 [fluoroquinolone transport system ATP-binding protein] (relation type not given)
  Heme is linked to the complex of MVE64_25875 [ccmB] + MVE64_25880 [ccmC] (relation type not given)
  Maltose/Maltodextrin is linked to ugpC (relation type not given)
  Betaine/Choline/L-Proline is linked to the complex of proV + MVE64_19000 [proW] (relation type not given)
  Galactose oligosaccharide/Cyclomaltodextrin/Maltodextrin is linked to ugpC (relation type not given)
  L-Valine/L-Leucine/L-Isoleucine is linked to the complex of MVE64_02710 [livF] + MVE64_02715 [livG] + MVE64_02720 [livM] + MVE64_02725 [livH] + MVE64_02705 [livK] (relation type not given)
  Melibiose/Raffinose/Isomaltotriose is linked to the complex of ugpC + MVE64_10965 [msmG] group (MVE64_10965 [msmG], MVE64_16675 [msmG], MVE64_19510 [msmG], MVE64_19705 [msmG], MVE64_20690 [msmG], MVE64_00160 [msmG], MVE64_00340 [msmG]) + MVE64_19505 [msmF]/MVE64_00165 [msmF]/MVE64_00345 [msmF] + MVE64_16665 [msmE] group (MVE64_16665 [msmE], MVE64_19500 [msmE], MVE64_19695 [msmE], MVE64_20680 [msmE], MVE64_00170 [msmE], MVE64_00350 [msmE]) (relation type not given)
  Lactose/L-Arabinose is linked to the complex of MVE64_15455 [lacG]/MVE64_19135 [lacG]/MVE64_01090 [lacG] + MVE64_15450 [lacF]/MVE64_19130 [lacF] + MVE64_15445 [lacE]/MVE64_19125 [lacE] (relation type not given)
  Mannitol/D-Sorbitol is linked to ugpC (relation type not given)
  D-Methionine is linked to the complex of MVE64_08920 [metN] + MVE64_08915 [metI] + MVE64_08910 [metQ] (relation type not given)
  Sucrose/Maltose/alpha,alpha-Trehalose is linked to the complex of MVE64_16760 [aglE] + ugpC + MVE64_16775 [aglG] + MVE64_16765 [aglF] (relation type not given)
  Aldotetraouronic acid is linked to the complex of MVE64_10355 [lplC]/MVE64_11760 [lplC]/MVE64_19400 [lplC] + MVE64_10360 [lplB] + MVE64_10350 [lplA]/MVE64_19405 [lplA] (relation type not given)
  Oligopeptide is linked to the complex of MVE64_18075 [oppF] + MVE64_18070 [oppD] + MVE64_18065 [oppC] + MVE64_18055 [oppA] (relation type not given)
  alpha,alpha-Trehalose/Maltose is linked to the complex of MVE64_11285 [thuG] + MVE64_11290 [thuF] + MVE64_11295 [thuE] (relation type not given)
  Nickel(2+) is linked to the complex of nikE + nikD + nikC + nikB + nikA (relation type not given)
  Cellobiose is linked to the complex of ugpC + MVE64_12330 [cebG] + MVE64_12335 [cebF]/MVE64_01095 [cebF] + MVE64_12340 [cebE]/MVE64_01100 [cebE] (relation type not given)
  alpha-1,5-L-Arabinobiose/alpha-1,5-L-Arabinotriose/alpha-1,5-L-Arabinotetraose is linked to the complex of ugpC + MVE64_14895 [araP] + MVE64_14910 [araN] (relation type not given)
  Chitobiose is linked to ugpC (relation type not given)
  Coelichelin/Fe-enterobactin is linked to the complex of MVE64_13060 [fepD] + MVE64_13070 [fepC] + MVE64_13065 [fepG] (relation type not given)
  D-Glucose/D-Mannose is linked to ugpC (relation type not given)
  Adenosine/Inosine/Uridine is linked to the complex of MVE64_17880 [bmpA]/MVE64_23900 [bmpA]/MVE64_25155 [bmpA] + MVE64_23915 [nupC]/MVE64_25150 [nupC] + MVE64_25140 [nupA] + MVE64_23910 [nupB] (relation type not given)
  Zinc cation is linked to the complex of MVE64_05730 [znuC] + MVE64_05725 [znuB] + MVE64_07725 [znuA] (relation type not given)
  Zinc cation/Manganese/Fe2+ is linked to the complex of MVE64_07760 [troD] + MVE64_07765 [troC] + MVE64_07775 [troA] (relation type not given)
  D-Xylose is linked to MVE64_18655 [xylF] (relation type not given)
  AI-2/D-Ribose/D-Xylose is linked to the complex of MVE64_19340 [rbsA] + MVE64_18635 [rbsC]/MVE64_19345 [rbsC] + MVE64_18625 [rbsB]/MVE64_19335 [rbsB] (relation type not given)
  Cobalt ion is linked to the complex of cbiQ + MVE64_25395 [cbiO] + MVE64_25385 [cbiN] (relation type not given)
  Nickel is linked to the complex of cbiQ + MVE64_25395 [cbiO] (relation type not given)
  Biotin is linked to MVE64_08665 [bioY]/MVE64_00690 [bioY] (relation type not given)
  D-Rhamnose is linked to the complex of MVE64_20065 [rhaT] + MVE64_20075 [rhaQ] + MVE64_20070 [rhaP] + rhaS/MVE64_20050 [rhaS] (relation type not given)
  Biotin is linked to the complex of MVE64_09230 [ecfT]/MVE64_09500 [ecfT]/MVE64_14360 [ecfT] + MVE64_14350 [ecfA1] + MVE64_08665 [bioY]/MVE64_00690 [bioY] + MVE64_14355 [ecfA2] (relation type not given)
  sn-Glycerol 3-phosphate is linked to the complex of MVE64_15880 [ugpC] + MVE64_15890 [ugpE] + MVE64_11140 [ugpA]/MVE64_15885 [ugpA] (relation type not given)
  myo-Inositol is linked to MVE64_18565 [inositol transport system substrate-binding protein]/MVE64_18640 [inositol transport system substrate-binding protein] (relation type not given)

Genes
  MVE64_18345: ABC transporter substrate-binding protein [K15553]
  MVE64_18340: ABC transporter permease [K15554]
  MVE64_18335: ABC transporter ATP-binding protein [K15555; EC 7.6.2.14]
  MVE64_21445: ABC transporter substrate-binding protein [K15598]
  MVE64_21435: ABC transporter ATP-binding protein [K15600]
  modA (MVE64_25660): molybdate ABC transporter substrate-binding protein [K02020]
  MVE64_19000: proline/glycine betaine ABC transporter permease [K02001]
  proV (MVE64_18995): glycine betaine/L-proline ABC transporter ATP-binding protein ProV [K02000; EC 7.6.2.9]
  ugpC (MVE64_17270): sn-glycerol-3-phosphate ABC transporter ATP-binding protein UgpC [K10112; EC 7.5.2.-]
  MVE64_16665: extracellular solute-binding protein [K10117]
  MVE64_19500: extracellular solute-binding protein [K10117]
  MVE64_19695: extracellular solute-binding protein [K10117]
  MVE64_20680: extracellular solute-binding protein [K10117]
  MVE64_00170: extracellular solute-binding protein [K10117]
  MVE64_00350: ABC transporter substrate-binding protein [K10117]
  MVE64_19505: sugar ABC transporter permease [K10118]
  MVE64_00165: sugar ABC transporter permease [K10118]
  MVE64_00345: sugar ABC transporter permease [K10118]
  MVE64_10965: carbohydrate ABC transporter permease [K10119]
  MVE64_16675: carbohydrate ABC transporter permease [K10119]
  MVE64_19510: carbohydrate ABC transporter permease [K10119]
  MVE64_19705: carbohydrate ABC transporter permease [K10119]
  MVE64_20690: carbohydrate ABC transporter permease [K10119]
  MVE64_00160: carbohydrate ABC transporter permease [K10119]
  MVE64_00340: carbohydrate ABC transporter permease [K10119]
  MVE64_15445: sugar ABC transporter substrate-binding protein [K10188]
  MVE64_19125: ABC transporter substrate-binding protein [K10188]
  MVE64_15450: sugar ABC transporter permease [K10189]
  MVE64_19130: sugar ABC transporter permease [K10189]
  MVE64_15455: carbohydrate ABC transporter permease [K10190]
  MVE64_19135: carbohydrate ABC transporter permease [K10190]
  MVE64_01090: carbohydrate ABC transporter permease [K10190]
  MVE64_16760: ABC transporter substrate-binding protein [K10232]
  MVE64_16765: sugar ABC transporter permease [K10233]
  MVE64_16775: carbohydrate ABC transporter permease [K10234]
  MVE64_10350: ABC transporter substrate-binding protein [K17318]
  MVE64_19405: ABC transporter substrate-binding protein [K17318]
  MVE64_10360: sugar ABC transporter permease [K17319]
  MVE64_10355: carbohydrate ABC transporter permease [K17320]
  MVE64_11760: carbohydrate ABC transporter permease [K17320]
  MVE64_19400: carbohydrate ABC transporter permease [K17320]
  MVE64_11295: ABC transporter substrate-binding protein [K10236]
  MVE64_11290: sugar ABC transporter permease [K10237]
  MVE64_11285: carbohydrate ABC transporter permease [K10238]
  MVE64_12340: extracellular solute-binding protein [K10240]
  MVE64_01100: ABC transporter substrate-binding protein [K10240]
  MVE64_12335: sugar ABC transporter permease [K10241]
  MVE64_01095: sugar ABC transporter permease [K10241]
  MVE64_12330: carbohydrate ABC transporter permease [K10242]
  MVE64_14910: ABC transporter substrate-binding protein [K17234]
  MVE64_14895: sugar ABC transporter permease [K17235]
  MVE64_18660: sugar-binding protein [K10546]
  MVE64_18670: sugar ABC transporter permease [K10547]
  MVE64_18665: ATP-binding cassette domain-containing protein [K10548; EC 7.5.2.-]
  MVE64_17880: BMP family ABC transporter substrate-binding protein [K07335]
  MVE64_23900: BMP family protein [K07335]
  MVE64_25155: BMP family ABC transporter substrate-binding protein [K07335]
  MVE64_23910: ABC transporter permease [K23535]
  MVE64_23915: ABC transporter permease [K23536]
  MVE64_25150: ABC transporter permease [K23536]
  MVE64_25140: ABC transporter ATP-binding protein [K23537]
  MVE64_18625: ABC transporter substrate-binding protein [K10439]
  MVE64_19335: sugar ABC transporter substrate-binding protein [K10439]
  MVE64_18635: ABC transporter permease [K10440]
  MVE64_19345: ABC transporter permease [K10440]
  MVE64_19340: sugar ABC transporter ATP-binding protein [K10441; EC 7.5.2.7]
  MVE64_18655: substrate-binding domain-containing protein [K10543]
  MVE64_20050: autoinducer 2 ABC transporter substrate-binding protein [K10559]
  rhaS (MVE64_20080): rhamnose ABC transporter substrate-binding protein [K10559]
  MVE64_20070: ABC transporter permease [K10560]
  MVE64_20075: ABC transporter permease [K10561]
  MVE64_20065: sugar ABC transporter ATP-binding protein [K10562; EC 7.5.2.-]
  MVE64_18565: sugar ABC transporter substrate-binding protein [K17213]
  MVE64_18640: substrate-binding domain-containing protein [K17213]
  MVE64_11140: sugar ABC transporter permease [K05814]
  MVE64_15885: sugar ABC transporter permease [K05814]
  MVE64_15890: carbohydrate ABC transporter permease [K05815]
  MVE64_15880: ATP-binding cassette domain-containing protein [K05816; EC 7.6.2.10]
  MVE64_05650: PstS family phosphate ABC transporter substrate-binding protein [K02040]
  pstC (MVE64_05645): phosphate ABC transporter permease subunit PstC [K02037]
  pstA (MVE64_05640): phosphate ABC transporter permease PstA [K02038]
  pstB (MVE64_05635): phosphate ABC transporter ATP-binding protein PstB [K02036; EC 7.3.2.1]
  MVE64_15765: basic amino acid ABC transporter substrate-binding protein [K10036]
  MVE64_15770: amino acid ABC transporter permease [K10037]
  MVE64_15775: amino acid ABC transporter ATP-binding protein [K10038; EC 7.4.2.1]
  MVE64_13040: transporter substrate-binding domain-containing protein [K02424]
  MVE64_00575: amino acid ABC transporter substrate-binding protein [K02424]
  MVE64_13035: amino acid ABC transporter permease [K10009]
  MVE64_00570: amino acid ABC transporter permease [K10009]
  MVE64_00565: amino acid ABC transporter ATP-binding protein [K10010; EC 7.4.2.1]
  MVE64_13030: amino acid ABC transporter ATP-binding protein [K16963]
  MVE64_04825: transporter substrate-binding domain-containing protein [K23059]
  MVE64_04820: amino acid ABC transporter permease [K17077]
  MVE64_04815: amino acid ABC transporter ATP-binding protein [K23060; EC 7.4.2.1]
  MVE64_02705: ABC transporter substrate-binding protein [K01999]
  MVE64_02725: branched-chain amino acid ABC transporter permease [K01997]
  MVE64_02720: branched-chain amino acid ABC transporter permease [K01998]
  MVE64_02715: ABC transporter ATP-binding protein [K01995]
  MVE64_02710: ABC transporter ATP-binding protein [K01996]
  MVE64_08910: MetQ/NlpA family ABC transporter substrate-binding protein [K02073]
  MVE64_08915: ABC transporter permease [K02072]
  MVE64_08920: methionine ABC transporter ATP-binding protein [K02071]
  MVE64_18055: peptide ABC transporter substrate-binding protein [K15580]
  MVE64_18065: ABC transporter permease [K15582]
  MVE64_18070: ABC transporter ATP-binding protein [K15583]
  MVE64_18075: ATP-binding cassette domain-containing protein [K10823]
  nikA (MVE64_12210): nickel ABC transporter substrate-binding protein [K15584]
  nikB (MVE64_12205): nickel ABC transporter permease subunit NikB [K15585]
  nikC (MVE64_12200): nickel ABC transporter permease subunit NikC [K15586]
  nikD (MVE64_12195): nickel import ATP-binding protein NikD [K15587; EC 7.2.2.11]
  nikE (MVE64_12190): nickel import ATP-binding protein NikE [K10824; EC 7.2.2.11]
  MVE64_13060: iron ABC transporter permease [K23186]
  MVE64_13065: iron chelate uptake ABC transporter family permease subunit [K23187]
  MVE64_13070: ABC transporter ATP-binding protein [K23188; EC 7.2.2.17, 7.2.2.-]
  MVE64_07725: zinc ABC transporter substrate-binding protein [K09815]
  MVE64_05725: metal ABC transporter permease [K09816]
  MVE64_05730: metal ABC transporter ATP-binding protein [K09817; EC 7.2.2.20]
  MVE64_07775: zinc ABC transporter substrate-binding protein [K11707]
  MVE64_07765: metal ABC transporter permease [K11708]
  MVE64_07760: metal ABC transporter permease [K11709]
  MVE64_25385: energy-coupling factor ABC transporter substrate-binding protein [K02009]
  cbiQ (MVE64_25390): cobalt ECF transporter T component CbiQ [K02008]
  MVE64_25395: ATP-binding cassette domain-containing protein [K02006]
  MVE64_08665: biotin transporter BioY [K03523]
  MVE64_00690: biotin transporter BioY [K03523]
  MVE64_09230: energy-coupling factor transporter transmembrane protein EcfT [K16785]
  MVE64_09500: energy-coupling factor transporter transmembrane protein EcfT [K16785]
  MVE64_14360: energy-coupling factor transporter transmembrane protein EcfT [K16785]
  MVE64_14350: energy-coupling factor ABC transporter ATP-binding protein [K16786; EC 7.-.-.-]
  MVE64_14355: energy-coupling factor ABC transporter ATP-binding protein [K16787; EC 7.-.-.-]
  MVE64_05255: ABC transporter ATP-binding protein [K09691; EC 7.5.2.14]
  MVE64_15835: ABC transporter permease [K09696]
  MVE64_15840: ATP-binding cassette domain-containing protein [K09697; EC 7.2.2.4]
  MVE64_12920: ABC transporter permease [K11632]
  MVE64_12915: ABC transporter ATP-binding protein [K11631]
  MVE64_24710: ABC transporter permease [K20461]
  MVE64_24715: ABC transporter permease [K20461]
  MVE64_24705: ABC transporter ATP-binding protein [K20459]
  MVE64_25880: cytochrome c biogenesis protein [K02195]
  MVE64_25875: heme exporter protein CcmB [K02194]
  MVE64_25870: ABC transporter ATP-binding protein [K16907; EC 7.6.2.-]
  ftsX (MVE64_10460): permease-like cell division protein FtsX [K09811]
  ftsE (MVE64_10465): cell division ATP-binding protein FtsE [K09812]
  MVE64_07540: ABC transporter permease [K16918]
  MVE64_07550: ABC transporter permease [K16919]
  MVE64_07555: ABC transporter ATP-binding protein [K16921]
  MVE64_15925: ABC transporter ATP-binding protein [K16921]
  MVE64_07545: ABC transporter ATP-binding protein [K16920]
  MVE64_12860: ABC transporter transmembrane domain-containing protein [K18889]
  MVE64_12855: ABC transporter ATP-binding protein/permease [K18890]
  MVE64_22500: ABC transporter ATP-binding protein/permease [K18890]
  MVE64_08040: ABC transporter ATP-binding protein/permease [K18887]
  MVE64_15860: ABC transporter ATP-binding protein/permease [K18887]
  MVE64_08035: ABC transporter ATP-binding protein/permease [K18888]
  abc-f (MVE64_21830): ABC-F type ribosomal protection protein [K18231]
